Pyridoxal 5'-phosphate salvage in Halorhodospira halochloris

Class: Cofactor metabolism. Proteins placed by automatic annotation (unreviewed entries).

Sub-pathway: pyridoxal 5'-phosphate from pyridoxine 5'-phosphate
Step 1 of 1: pyridoxal 5'-phosphate synthase (EC 1.4.3.5). Genes: pdxH (HH1059_10430, A0A0X8X903)
  pyridoxine 5'-phosphate + O2 = pyridoxal 5'-phosphate + H2O2 [RHEA:15149]
  pyridoxamine 5'-phosphate + O2 + H2O = pyridoxal 5'-phosphate + H2O2 + NH4(+) [RHEA:15817]
